L-phenylalanine biosynthesis in Gossypium tomentosum

Class: Amino-acid biosynthesis. Proteins placed by automatic annotation (unreviewed entries).

Sub-pathway: L-phenylalanine from L-arogenate
Step 1 of 1: arogenate dehydratase (EC 4.2.1.91). Genes: ES332_D09G115300v1 (A0A5D2JH32), ES332_D08G008300v1 (A0A5D2JN91), ES332_A09G113300v1 (A0A5D2P1A2), ES332_A08G007700v1 (A0A5D2PA22)
  L-arogenate + H(+) = L-phenylalanine + CO2 + H2O [RHEA:12536]

Sub-pathway: phenylpyruvate from prephenate
Step 1 of 1: prephenate dehydratase (EC 4.2.1.51); arogenate dehydratase (EC 4.2.1.91). Genes: ES332_D09G125900v1 (A0A5D2JH48), ES332_D07G134900v1 (A0A5D2K7R3), ES332_D06G197600v1 (A0A5D2KK96), ES332_A09G127400v1 (A0A5D2P1K3), ES332_A07G135200v1 (A0A5D2PUS6), ES332_A06G176500v1 (A0A5D2Q623)
  prephenate + H(+) = 3-phenylpyruvate + CO2 + H2O [RHEA:21648]
  L-arogenate + H(+) = L-phenylalanine + CO2 + H2O [RHEA:12536]

Not placed at a step:
Other members. Genes: ES332_D09G125800v1 (A0A5D2JGJ8), ES332_A09G127300v1 (A0A5D2P6H1)
